Fatty acids biosynthesis in Caldithrix abyssi DSM 13497 LF13

Genome GCF_001886815.1 (Other_Bacteria); 13 of 15 orthologous groups present.

- AccA, Acetyl-CoA carboxylase alpha subunit (COG0825; EC 6.4.1.2): Cabys_RS17295 (WP_006928096.1, 322 aa)
  hydrogencarbonate + acetyl-CoA + ATP = malonyl-CoA + ADP + phosphate + H(+)
- AccB, Biotin carboxyl carrier protein (COG0511): Cabys_RS00365 (WP_006927511.1, 268 aa), Cabys_RS00535 (WP_006927479.1, 159 aa), Cabys_RS09960 (WP_006930212.1, 170 aa)
- AccD, Acetyl-CoA carboxylase beta subunit (COG0777; EC 6.4.1.2): Cabys_RS00925 (WP_006927383.1, 283 aa)
  hydrogencarbonate + acetyl-CoA + ATP = malonyl-CoA + ADP + phosphate + H(+)
- FabD, Malonyl CoA-acyl carrier protein transacylase (COG0331; EC 2.3.1.39): Cabys_RS16080 (WP_006927210.1, 308 aa)
  holo-[ACP] + malonyl-CoA = malonyl-[ACP] + CoA
- FabH, 3-oxoacyl-[acyl-carrier-protein] synthase III (COG0332; EC 2.3.1.41;EC 2.3.1.180): Cabys_RS13690 (WP_006926693.1, 329 aa), Cabys_RS15470 (WP_006927070.1, 334 aa), Cabys_RS16085 (WP_006927211.1, 338 aa)
  a fatty acyl-[ACP] + malonyl-[ACP] + H(+) = a 3-oxoacyl-[ACP] + holo-[ACP] + CO2; malonyl-[ACP] + acetyl-CoA + H(+) = 3-oxobutanoyl-[ACP] + CO2 + CoA
- FabG, 3-oxoacyl-[acyl-carrier-protein] reductase (COG1028; EC 1.1.1.100): Cabys_RS02650 (WP_006928574.1, 261 aa), Cabys_RS03325 (WP_006928738.1, 244 aa), Cabys_RS03385 (WP_006928749.1, 251 aa), Cabys_RS03990 (WP_006928872.1, 280 aa), Cabys_RS06510 (WP_006929447.1, 1554 aa), Cabys_RS10460 (WP_150109378.1, 231 aa), Cabys_RS10560 (WP_006930402.1, 251 aa), Cabys_RS11105 (WP_006930534.1, 255 aa), Cabys_RS13685 (WP_006926692.1, 247 aa), Cabys_RS15875 (WP_006927149.1, 242 aa), Cabys_RS16075 (WP_006927209.1, 245 aa)
  a (3R)-hydroxyacyl-[ACP] + NADP(+) = a 3-oxoacyl-[ACP] + NADPH + H(+)
- FabA, 3-hydroxymyristoyl/3-hydroxydecanoyl-[acyl carrier protein] dehydratase (COG0764; EC 4.2.1.59): Cabys_RS12190 (WP_006930835.1, 469 aa)
  a (3R)-hydroxyacyl-[ACP] = a (2E)-enoyl-[ACP] + H2O
- FabB, 3-oxoacyl-[acyl-carrier-protein] synthase (COG0304; EC 2.3.1.41): Cabys_RS16065 (WP_006927207.1, 414 aa)
  a fatty acyl-[ACP] + malonyl-[ACP] + H(+) = a 3-oxoacyl-[ACP] + holo-[ACP] + CO2
- PaaJ, Acetyl-CoA acetyltransferase (COG0183; EC 2.3.1.9): Cabys_RS01355 (WP_006928265.1, 429 aa), Cabys_RS11090 (WP_006930530.1, 386 aa), Cabys_RS14015 (WP_006926764.1, 395 aa)
  2 acetyl-CoA = acetoacetyl-CoA + CoA
- FadB, 3-hydroxyacyl-CoA dehydrogenase (COG1250; EC 1.1.1.35): Cabys_RS01360 (WP_006928266.1, 669 aa), Cabys_RS14010 (WP_006926763.1, 281 aa), Cabys_RS16115 (WP_006927217.1, 314 aa)
  a (3S)-3-hydroxyacyl-CoA + NAD(+) = a 3-oxoacyl-CoA + NADH + H(+)
- CaiD, Enoyl-CoA hydratase/carnithine racemase (COG1024; EC 4.2.1.17;EC 4.2.1.149): Cabys_RS01360 (WP_006928266.1, 669 aa), Cabys_RS11165 (WP_006930549.1, 261 aa), Cabys_RS15660 (WP_006927107.1, 261 aa)
  (1) a 4-saturated-(3S)-3-hydroxyacyl-CoA = a (3E)-enoyl-CoA + H2O. (2) a (3S)-3-hydroxyacyl-CoA = a (2E)-enoyl-CoA + H2O; (R)-carnitinyl-CoA = crotonobetainyl-CoA + H2O
- CaiA, Acyl-CoA dehydrogenase (COG1960; EC 1.3.99.-): Cabys_RS02255 (WP_006928486.1, 387 aa), Cabys_RS04085 (WP_006928892.1, 573 aa), Cabys_RS07755 (WP_006929757.1, 383 aa), Cabys_RS13265 (WP_006926595.1, 385 aa)
- AcpP, Acyl carrier protein (COG0236): Cabys_RS05155 (WP_006929100.1, 81 aa), Cabys_RS06265 (WP_006929377.1, 80 aa), Cabys_RS06450 (WP_006929432.1, 4516 aa), Cabys_RS06465 (WP_006929434.1, 2123 aa), Cabys_RS06485 (WP_006929441.1, 2155 aa), Cabys_RS06505 (WP_006929446.1, 1563 aa), Cabys_RS06510 (WP_006929447.1, 1554 aa), Cabys_RS06520 (WP_006929449.1, 3868 aa), Cabys_RS15885 (WP_006927151.1, 78 aa), Cabys_RS16070 (WP_006927208.1, 80 aa)
Not found in this genome: AccC (COG0439), FabI (COG0623)
